DNAAF1: predicted functional interactions
Reactome functional interaction network. Organism: Homo sapiens.

- DNAAF1 has a predicted functional interaction (classifier score) with CCDC39 (0.91), CCDC40 (0.91).